Organism: Glycomyces artemisiae. Proteins placed by automatic annotation (unreviewed entries).

Sub-pathway: IMP from hypoxanthine
Step 1 of 1: hypoxanthine phosphoribosyltransferase (EC 2.4.2.8). Genes: B0I28_104175 (A0A2T0UM59)
  IMP + diphosphate = hypoxanthine + 5-phospho-alpha-D-ribose 1-diphosphate [RHEA:17973]
  GMP + diphosphate = guanine + 5-phospho-alpha-D-ribose 1-diphosphate [RHEA:25424]

Pathway: IMP biosynthesis via salvage pathway (purine metabolism) in Glycomyces artemisiae.
